Purine nucleoside salvage in Galbitalea soli

Class: Purine metabolism. Proteins placed by automatic annotation (unreviewed entries).

Member: purine-nucleoside phosphorylase (EC 2.4.2.1). Genes: G3T37_05225 (A0A7C9PM87)
  a purine D-ribonucleoside + phosphate = a purine nucleobase + alpha-D-ribose 1-phosphate [RHEA:19805]
Member: purine-nucleoside phosphorylase (EC 2.4.2.1). Genes: G3T37_08050 (A0A7C9PN00)
  a purine 2'-deoxy-D-ribonucleoside + phosphate = a purine nucleobase + 2-deoxy-alpha-D-ribose 1-phosphate [RHEA:36431]
